# Fluorobenzoate degradation - Paraburkholderia sp. SOS3
KEGG pathway para00364
Organism: Paraburkholderia sp. SOS3 (Prokaryotes > Bacteria > Betaproteobacteria > Paraburkholderia)
Genes are placed on KEGG's reference pathway by orthology. The organism may not use every step.
Only part of this genome's gene assignments is listed here.
Class: Metabolism > Xenobiotics biodegradation and metabolism

Reactions
* Bromoxynil => 3,5-Dibromo-4-hydroxybenzamide. Bromoxynil + H2O <=> 3,5-Dibromo-4-hydroxybenzamide (R07780, EC 4.2.1.84). Catalysed by nitrile hydratase subunit alpha: BTO02_11125, BTO02_23870; nitrile hydratase subunit beta: BTO02_11130, BTO02_23865.
* 5-Fluoromuconolactone => 2-Maleylacetate. 5-Fluoromuconolactone + H2O <=> 2-Maleylacetate + Hydrofluoric acid (R08120, EC 3.1.1.45). Catalysed by carboxymethylenebutenolidase: BTO02_01535, BTO02_20250.
* 4-Fluoromuconolactone => 2-Maleylacetate. 4-Fluoromuconolactone + H2O <=> 2-Maleylacetate + Hydrofluoric acid (R08121, EC 3.1.1.45). Catalysed by carboxymethylenebutenolidase: BTO02_01535, BTO02_20250.
